Cell Envelope Biosynthesis in Desulfobulbus elongatus DSM 2908
Subsystem of EMBL GEMs Desulfobulbus elongatus DSM 2908, a genome-scale metabolic model of Desulfobulbus elongatus DSM 2908. It holds 119 reactions and 45 genes.
The model file names no subsystems; reactions are grouped by the subsystem or pathway that their identifiers have in BiGG, VMH, KEGG or MetaCyc, so a group may be only a fragment of its pathway.

- Acetoacetyl-ACP + H+ + NADPH ⇌ (3R)-3-Hydroxyacyl-[acyl-carrier protein] + NADP+ in the cytosol. 3-oxoacyl-[acyl-carrier-protein] reductase (n-C4:0) (EC 1.1.1.100), encoded by WP_028318297.1 or WP_028318577.1 or WP_028319442.1.
- (3R)-3-Hydroxyacyl-[acyl-carrier protein] → But-2-enoyl-[acyl-carrier protein] + H2O in the cytosol. 3-hydroxyacyl-[acyl-carrier-protein] dehydratase (n-C4:0) (EC 4.2.1.58), encoded by WP_035216420.1 or WP_051554316.1.
- But-2-enoyl-[acyl-carrier protein] + H+ + NADH → Butyryl-ACP (n-C4:0ACP) + NAD+ in the cytosol. Enoyl-[acyl-carrier-protein] reductase (NADH) (n-C4:0) (EC 2.3.1.-), encoded by WP_028318672.1.
- Butyryl-ACP (n-C4:0ACP) + H+ + Malonyl-[acyl-carrier protein] → 3-Oxohexanoyl-[acyl-carrier protein] + Acyl carrier protein + CO2 in the cytosol. 3-oxoacyl-[acyl-carrier-protein] synthase (n-C6:0) (EC 2.3.1.86), encoded by WP_028317732.1 or WP_028317792.1 or WP_028318573.1 or WP_028318579.1 or WP_051554118.1.
- 3-Oxohexanoyl-[acyl-carrier protein] + H+ + NADPH ⇌ (R)-3-Hydroxyhexanoyl-[acyl-carrier protein] + NADP+ in the cytosol. 3-oxoacyl-[acyl-carrier-protein] reductase (n-C6:0) (EC 2.3.1.86), encoded by WP_028318297.1 or WP_028318577.1 or WP_028319442.1.
- (R)-3-Hydroxyhexanoyl-[acyl-carrier protein] → H2O + Trans-Hex-2-enoyl-[acyl-carrier protein] in the cytosol. 3-hydroxyacyl-[acyl-carrier-protein] dehydratase (n-C6:0) (EC 4.2.1.59), encoded by WP_035216420.1 or WP_051554316.1.
- H+ + NADH + Trans-Hex-2-enoyl-[acyl-carrier protein] → Hexanoyl-ACP (n-C6:0ACP) + NAD+ in the cytosol. Enoyl-[acyl-carrier-protein] reductase (NADH) (n-C6:0) (EC 2.3.1.-), encoded by WP_028318672.1.
- H+ + Hexanoyl-ACP (n-C6:0ACP) + Malonyl-[acyl-carrier protein] → 3-Oxooctanoyl-[acyl-carrier protein] + Acyl carrier protein + CO2 in the cytosol. 3-oxoacyl-[acyl-carrier-protein] synthase (n-C8:0) (EC 2.3.1.86), encoded by WP_028317732.1 or WP_028317792.1 or WP_028318573.1 or WP_028318579.1 or WP_051554118.1.
- 3-Oxooctanoyl-[acyl-carrier protein] + H+ + NADPH ⇌ (R)-3-Hydroxyoctanoyl-[acyl-carrier protein] + NADP+ in the cytosol. 3-oxoacyl-[acyl-carrier-protein] reductase (n-C8:0) (EC 2.3.1.86), encoded by WP_028318297.1 or WP_028318577.1 or WP_028319442.1.
- (R)-3-Hydroxyoctanoyl-[acyl-carrier protein] → H2O + Trans-Oct-2-enoyl-[acyl-carrier protein] in the cytosol. 3-hydroxyacyl-[acyl-carrier-protein] dehydratase (n-C8:0) (EC 4.2.1.59), encoded by WP_035216420.1 or WP_051554316.1.
- H+ + NADH + Trans-Oct-2-enoyl-[acyl-carrier protein] → NAD+ + Octanoyl-ACP (n-C8:0ACP) in the cytosol. Enoyl-[acyl-carrier-protein] reductase (NADH) (n-C8:0) (EC 2.3.1.-), encoded by WP_028318672.1.
- H+ + Malonyl-[acyl-carrier protein] + Octanoyl-ACP (n-C8:0ACP) → 3-Oxodecanoyl-[acyl-carrier protein] + Acyl carrier protein + CO2 in the cytosol. 3-oxoacyl-[acyl-carrier-protein] synthase (n-C10:0) (EC 2.3.1.86), encoded by WP_028317732.1 or WP_028317792.1 or WP_028318573.1 or WP_028318579.1 or WP_051554118.1.
- 3-Oxodecanoyl-[acyl-carrier protein] + H+ + NADPH ⇌ (R)-3-Hydroxydecanoyl-[acyl-carrier protein] + NADP+ in the cytosol. 3-oxoacyl-[acyl-carrier-protein] reductase (n-C10:0) (EC 2.3.1.86), encoded by WP_028318297.1 or WP_028318577.1 or WP_028319442.1.
- (R)-3-Hydroxydecanoyl-[acyl-carrier protein] → H2O + Trans-Dec-2-enoyl-[acyl-carrier protein] in the cytosol. 3-hydroxyacyl-[acyl-carrier-protein] dehydratase (n-C10:0) (EC 4.2.1.59), encoded by WP_035216420.1 or WP_051554316.1.
- H+ + NADH + Trans-Dec-2-enoyl-[acyl-carrier protein] → Decanoyl-ACP (n-C10:0ACP) + NAD+ in the cytosol. Enoyl-[acyl-carrier-protein] reductase (NADH) (n-C10:0) (EC 2.3.1.-), encoded by WP_028318672.1.
- Decanoyl-ACP (n-C10:0ACP) + H+ + Malonyl-[acyl-carrier protein] → 3-Oxododecanoyl-[acyl-carrier protein] + Acyl carrier protein + CO2 in the cytosol. 3-oxoacyl-[acyl-carrier-protein] synthase (n-C12:0) (EC 2.3.1.86), encoded by WP_028317732.1 or WP_028317792.1 or WP_028318573.1 or WP_028318579.1 or WP_051554118.1.
- 3-Oxododecanoyl-[acyl-carrier protein] + H+ + NADPH ⇌ (R)-3-Hydroxydodecanoyl-[acyl-carrier protein] + NADP+ in the cytosol. 3-oxoacyl-[acyl-carrier-protein] reductase (n-C12:0) (EC 2.3.1.86), encoded by WP_028318297.1 or WP_028318577.1 or WP_028319442.1.
- (R)-3-Hydroxydodecanoyl-[acyl-carrier protein] → H2O + Trans-Dodec-2-enoyl-[acyl-carrier protein] in the cytosol. 3-hydroxyacyl-[acyl-carrier-protein] dehydratase (n-C12:0) (EC 4.2.1.59), encoded by WP_035216420.1 or WP_051554316.1.
- H+ + NADH + Trans-Dodec-2-enoyl-[acyl-carrier protein] → Dodecanoyl-ACP (n-C12:0ACP) + NAD+ in the cytosol. Enoyl-[acyl-carrier-protein] reductase (NADH) (n-C12:0) (EC 2.3.1.-), encoded by WP_028318672.1.
- Dodecanoyl-ACP (n-C12:0ACP) + H+ + Malonyl-[acyl-carrier protein] → 3-Oxotetradecanoyl-[acyl-carrier protein] + Acyl carrier protein + CO2 in the cytosol. 3-oxoacyl-[acyl-carrier-protein] synthase (n-C14:0) (EC 2.3.1.86), encoded by WP_028317732.1 or WP_028317792.1 or WP_028318573.1 or WP_028318579.1 or WP_051554118.1.
- 3-Oxotetradecanoyl-[acyl-carrier protein] + H+ + NADPH ⇌ (R)-3-Hydroxytetradecanoyl-[acyl-carrier protein] + NADP+ in the cytosol. 3-oxoacyl-[acyl-carrier-protein] reductase (n-C14:0) (EC 2.3.1.86), encoded by WP_028318297.1 or WP_028318577.1 or WP_028319442.1.
- (R)-3-Hydroxytetradecanoyl-[acyl-carrier protein] → H2O + Trans-Tetradec-2-enoyl-[acyl-carrier protein] in the cytosol. 3-hydroxyacyl-[acyl-carrier-protein] dehydratase (n-C14:0) (EC 4.2.1.59), encoded by WP_035216420.1 or WP_051554316.1.
- H+ + NADH + Trans-Tetradec-2-enoyl-[acyl-carrier protein] → Myristoyl-ACP (n-C14:0ACP) + NAD+ in the cytosol. Enoyl-[acyl-carrier-protein] reductase (NADH) (n-C14:0) (EC 2.3.1.-), encoded by WP_028318672.1.
- H+ + Malonyl-[acyl-carrier protein] + Myristoyl-ACP (n-C14:0ACP) → 3-Oxohexadecanoyl-[acyl-carrier protein] + Acyl carrier protein + CO2 in the cytosol. 3-oxoacyl-[acyl-carrier-protein] synthase (n-C16:0) (EC 2.3.1.86), encoded by WP_028317732.1 or WP_028317792.1 or WP_028318573.1 or WP_028318579.1 or WP_051554118.1.
- 3-Oxohexadecanoyl-[acyl-carrier protein] + H+ + NADPH ⇌ R-3-hydroxypalmitoyl-[acyl-carrier protein] + NADP+ in the cytosol. 3-oxoacyl-[acyl-carrier-protein] reductase (n-C16:0) (EC 2.3.1.86), encoded by WP_028318297.1 or WP_028318577.1 or WP_028319442.1.
- R-3-hydroxypalmitoyl-[acyl-carrier protein] → H2O + Trans-Hexadec-2-enoyl-[acyl-carrier protein] in the cytosol. 3-hydroxyacyl-[acyl-carrier-protein] dehydratase (n-C16:0) (EC 4.2.1.59), encoded by WP_035216420.1 or WP_051554316.1.
- H+ + NADH + Trans-Hexadec-2-enoyl-[acyl-carrier protein] → NAD+ + Palmitoyl-ACP (n-C16:0ACP) in the cytosol. Enoyl-[acyl-carrier-protein] reductase (NADH) (n-C16:0) (EC 1.3.1.9), encoded by WP_028318672.1.
- H+ + Malonyl-[acyl-carrier protein] + Palmitoyl-ACP (n-C16:0ACP) → 3-Oxooctadecanoyl-[acyl-carrier protein] + Acyl carrier protein + CO2 in the cytosol. 3-oxoacyl-[acyl-carrier-protein] synthase (n-C18:0) (EC 2.3.1.41), encoded by WP_028317732.1 or WP_028317792.1 or WP_028318573.1 or WP_028318579.1 or WP_051554118.1.
- 3-Oxooctadecanoyl-[acyl-carrier protein] + H+ + NADPH ⇌ (R)-3-Hydroxyoctadecanoyl-[acyl-carrier protein] + NADP+ in the cytosol. 3-oxoacyl-[acyl-carrier-protein] reductase (n-C18:0) (EC 1.1.1.100), encoded by WP_028318297.1 or WP_028318577.1 or WP_028319442.1.
- (R)-3-Hydroxyoctadecanoyl-[acyl-carrier protein] → H2O + Trans-octadec-2-enoyl-[acyl-carrier protein] in the cytosol. 3-hydroxyacyl-[acyl-carrier-protein] dehydratase (n-C18:0) (EC 4.2.1.61), encoded by WP_035216420.1 or WP_051554316.1.
- H+ + NADH + Trans-octadec-2-enoyl-[acyl-carrier protein] → NAD+ + Octadecanoyl-ACP (n-C18:0ACP) in the cytosol. Enoyl-[acyl-carrier-protein] reductase (NADH) (n-C18:0) (EC 1.3.1.9), encoded by WP_028318672.1.
- H+ + NADPH + Trans-octadec-2-enoyl-[acyl-carrier protein] → NADP+ + Octadecanoyl-ACP (n-C18:0ACP) in the cytosol. Enoyl-[acyl-carrier-protein] reductase (NADPH) (n-C18:0) (EC 1.3.1.10), encoded by WP_028318672.1.
- Acyl carrier protein + ATP + Tetradecanoate (n-C14:0) → AMP + Myristoyl-ACP (n-C14:0ACP) + Diphosphate in the cytosol. Acyl-[acyl-carrier-protein] synthetase (n-C14:0) (EC 6.2.1.20), encoded by WP_028317608.1.
- Acyl carrier protein + ATP + Tetradecenoate (n-C14:1) → AMP + Diphosphate + Cis-tetradec-7-enoyl-[acyl-carrier protein] (n-C14:1) in the cytosol. Acyl-[acyl-carrier-protein] synthetase  (n-C14:1) (EC 6.2.1.20), encoded by WP_028317608.1.
- H+ + Malonyl-[acyl-carrier protein] + Cis-tetradec-7-enoyl-[acyl-carrier protein] (n-C14:1) → 3-oxo-cis-palm-9-eoyl-[acyl-carrier protein] + Acyl carrier protein + CO2 in the cytosol. 3-oxoacyl-[acyl-carrier-protein] synthase (n-C16:1) (EC 2.3.1.41), encoded by WP_028317732.1 or WP_028317792.1 or WP_028318573.1 or WP_028318579.1 or WP_051554118.1.
- 3-oxo-cis-palm-9-eoyl-[acyl-carrier protein] + H+ + NADPH → (R)-3-hydroxy-cis-palm-9-eoyl-[acyl-carrier protein] + NADP+ in the cytosol. 3-oxoacyl-[acyl-carrier-protein] reductase (n-C16:1) (EC 1.1.1.100), encoded by WP_028318297.1 or WP_028318577.1 or WP_028319442.1.
- (R)-3-hydroxy-cis-palm-9-eoyl-[acyl-carrier protein] → H2O + Trans-3-cis-9-palmitoleoyl-[acyl-carrier protein] in the cytosol. 3-hydroxyacyl-[acyl-carrier-protein] dehydratase (n-C16:1) (EC 4.2.1.61), encoded by WP_035216420.1 or WP_051554316.1.
- H+ + NADH + Trans-3-cis-9-palmitoleoyl-[acyl-carrier protein] → Cis-hexadec-9-enoyl-[acyl-carrier protein] (n-C16:1) + NAD+ in the cytosol. Enoyl-[acyl-carrier-protein] reductase (NADH) (n-C16:1) (EC 1.3.1.9), encoded by WP_028318672.1.
- H+ + Cis-hexadec-9-enoyl-[acyl-carrier protein] (n-C16:1) + Malonyl-[acyl-carrier protein] → 3-oxo-cis-vacc-11-enoyl-[acyl-carrier protein] + Acyl carrier protein + CO2 in the cytosol. 3-oxoacyl-[acyl-carrier-protein] synthase (n-C18:1) (EC 2.3.1.179), encoded by WP_028317732.1 or WP_028317792.1 or WP_028318573.1 or WP_028318579.1 or WP_051554118.1.
- 3-oxo-cis-vacc-11-enoyl-[acyl-carrier protein] + H+ + NADPH → (R)-3-hydroxy-cis-vacc-11-enoyl-[acyl-carrier protein] + NADP+ in the cytosol. 3-oxoacyl-[acyl-carrier-protein] reductase (n-C18:1) (EC 1.1.1.100), encoded by WP_028318297.1 or WP_028318577.1 or WP_028319442.1.
- (R)-3-hydroxy-cis-vacc-11-enoyl-[acyl-carrier protein] → H2O + Trans-3-cis-11-vacceoyl-[acyl-carrier protein] in the cytosol. 3-hydroxyacyl-[acyl-carrier-protein] dehydratase (n-C18:1) (EC 4.2.1.61), encoded by WP_035216420.1 or WP_051554316.1.
- H+ + NADH + Trans-3-cis-11-vacceoyl-[acyl-carrier protein] → NAD+ + Cis-octadec-11-enoyl-[acyl-carrier protein] (n-C18:1) in the cytosol. Enoyl-[acyl-carrier-protein] reductase (NADH) (n-C18:1) (EC 1.3.1.9), encoded by WP_028318672.1.
- H+ + NADPH + Trans-3-cis-11-vacceoyl-[acyl-carrier protein] → NADP+ + Cis-octadec-11-enoyl-[acyl-carrier protein] (n-C18:1) in the cytosol. Enoyl-[acyl-carrier-protein] reductase (NADPH) (n-C18:1) (EC 1.3.1.10), encoded by WP_028318672.1.
- Acyl carrier protein + ATP + Hexadecanoate (n-C16:0) → AMP + Palmitoyl-ACP (n-C16:0ACP) + Diphosphate in the cytosol. Acyl-[acyl-carrier-protein] synthetase  (n-C16:0) (EC 6.2.1.20), encoded by WP_028317608.1.
- Acyl carrier protein + ATP + Hexadecenoate (n-C16:1) → AMP + Cis-hexadec-9-enoyl-[acyl-carrier protein] (n-C16:1) + Diphosphate in the cytosol. Acyl-[acyl-carrier-protein] synthetase  (n-C16:1), encoded by WP_028317608.1.
- Acyl carrier protein + ATP + Octadecenoate (n-C18:1) → AMP + Cis-octadec-11-enoyl-[acyl-carrier protein] (n-C18:1) + Diphosphate in the cytosol. Acyl-[acyl-carrier-protein] synthetase  (n-C18:1), encoded by WP_028317608.1.
- Acyl carrier protein + ATP + Octadecanoate (n-C18:0) → AMP + Octadecanoyl-ACP (n-C18:0ACP) + Diphosphate in the cytosol. Acyl-[acyl-carrier-protein] synthetase  (n-C18:0) (EC 6.2.1.20), encoded by WP_028317608.1.
- Acyl carrier protein + ATP + Dodecanoate (n-C12:0) → AMP + Dodecanoyl-ACP (n-C12:0ACP) + Diphosphate in the cytosol. Acyl-[acyl-carrier-protein] synthetase  (n-C12:0) (EC 6.2.1.), encoded by WP_028317608.1.
- Acyl carrier protein + ATP + Decanoate (n-C10:0) → AMP + Decanoyl-ACP (n-C10:0ACP) + Diphosphate in the cytosol. Acyl-[acyl-carrier-protein] synthetase  (n-C10:0) (EC 6.2.1.20), encoded by WP_028317608.1.
- Acyl carrier protein + ATP + Octanoate (n-C8:0) → AMP + Octanoyl-ACP (n-C8:0ACP) + Diphosphate in the cytosol. Acyl-[acyl-carrier-protein] synthetase  (n-C8:0) (EC 6.2.1.), encoded by WP_028317608.1.
- H+ + NADPH + Trans-3-cis-9-palmitoleoyl-[acyl-carrier protein] → Cis-hexadec-9-enoyl-[acyl-carrier protein] (n-C16:1) + NADP+ in the cytosol. Enoyl-[acyl-carrier-protein] reductase (NADPH) (n-C16:1) (EC 1.3.1.10), encoded by WP_028318672.1.
- H+ + NADPH + Trans-Hexadec-2-enoyl-[acyl-carrier protein] → NADP+ + Palmitoyl-ACP (n-C16:0ACP) in the cytosol. Enoyl-[acyl-carrier-protein] reductase (NADPH) (n-C16:0) (EC 1.3.1.10), encoded by WP_028318672.1.
- H+ + NADPH + Trans-Tetradec-2-enoyl-[acyl-carrier protein] → Myristoyl-ACP (n-C14:0ACP) + NADP+ in the cytosol. Enoyl-[acyl-carrier-protein] reductase (NADPH) (n-C14:0) (EC 2.3.1.86), encoded by WP_028318672.1.
- H+ + NADPH + Trans-Dodec-2-enoyl-[acyl-carrier protein] → Dodecanoyl-ACP (n-C12:0ACP) + NADP+ in the cytosol. Enoyl-[acyl-carrier-protein] reductase (NADPH) (n-C12:0) (EC 2.3.1.86), encoded by WP_028318672.1.
- H+ + NADPH + Trans-Dec-2-enoyl-[acyl-carrier protein] → Decanoyl-ACP (n-C10:0ACP) + NADP+ in the cytosol. Enoyl-[acyl-carrier-protein] reductase (NADPH) (n-C10:0) (EC 2.3.1.86), encoded by WP_028318672.1.
- Trans-Dec-2-enoyl-[acyl-carrier protein] ⇌ Cis-dec-3-enoyl-[acyl-carrier protein] (n-C10:1) in the cytosol. Trans-2-decenoyl-ACP isomerase, encoded by WP_051554316.1.
- Cis-dec-3-enoyl-[acyl-carrier protein] (n-C10:1) + H+ + Malonyl-[acyl-carrier protein] → 3-oxo-cis-dodec-5-enoyl-[acyl-carrier protein] + Acyl carrier protein + CO2 in the cytosol. 3-oxoacyl-[acyl-carrier-protein] synthase (n-C12:1) (EC 2.3.1.41), encoded by WP_028317732.1 or WP_028317792.1 or WP_028318573.1 or WP_028318579.1 or WP_051554118.1.
- 3-oxo-cis-dodec-5-enoyl-[acyl-carrier protein] + H+ + NADPH → (R)-3-hydroxy-cis-dodec-5-enoyl-[acyl-carrier protein] + NADP+ in the cytosol. 3-oxoacyl-[acyl-carrier-protein] reductase (n-C12:1) (EC 1.1.1.100), encoded by WP_028318297.1 or WP_028318577.1 or WP_028319442.1.
- (R)-3-hydroxy-cis-dodec-5-enoyl-[acyl-carrier protein] → H2O + Trans-3-cis-5-dodecenoyl-[acyl-carrier protein] in the cytosol. 3-hydroxyacyl-[acyl-carrier-protein] dehydratase (n-C12:1) (EC 4.2.1.61), encoded by WP_035216420.1 or WP_051554316.1.
- H+ + NADH + Trans-3-cis-5-dodecenoyl-[acyl-carrier protein] → Cis-dodec-5-enoyl-[acyl-carrier protein] (n-C12:1) + NAD+ in the cytosol. Enoyl-[acyl-carrier-protein] reductase (NADH) (n-C12:1) (EC 1.3.1.9), encoded by WP_028318672.1.
- Cis-dodec-5-enoyl-[acyl-carrier protein] (n-C12:1) + H+ + Malonyl-[acyl-carrier protein] → 3-oxo-cis-myristol-7-eoyl-[acyl-carrier protein] + Acyl carrier protein + CO2 in the cytosol. 3-oxoacyl-[acyl-carrier-protein] synthase (n-C14:1) (EC 2.3.1.41), encoded by WP_028317732.1 or WP_028317792.1 or WP_028318573.1 or WP_028318579.1 or WP_051554118.1.
- 3-oxo-cis-myristol-7-eoyl-[acyl-carrier protein] + H+ + NADPH → (R)-3-hydroxy-cis-myristol-7-eoyl-[acyl-carrier protein] + NADP+ in the cytosol. 3-oxoacyl-[acyl-carrier-protein] reductase (n-C14:1) (EC 1.1.1.100), encoded by WP_028318297.1 or WP_028318577.1 or WP_028319442.1.
- (R)-3-hydroxy-cis-myristol-7-eoyl-[acyl-carrier protein] → H2O + Trans-3-cis-7-myristoleoyl-[acyl-carrier protein] in the cytosol. 3-hydroxyacyl-[acyl-carrier-protein] dehydratase (n-C14:1) (EC 4.2.1.61), encoded by WP_035216420.1 or WP_051554316.1.
- H+ + NADH + Trans-3-cis-7-myristoleoyl-[acyl-carrier protein] → NAD+ + Cis-tetradec-7-enoyl-[acyl-carrier protein] (n-C14:1) in the cytosol. Enoyl-[acyl-carrier-protein] reductase (NADH) (n-C14:1) (EC 1.3.1.9), encoded by WP_028318672.1.
- H+ + NADPH + Trans-3-cis-7-myristoleoyl-[acyl-carrier protein] → NADP+ + Cis-tetradec-7-enoyl-[acyl-carrier protein] (n-C14:1) in the cytosol. Enoyl-[acyl-carrier-protein] reductase (NADPH) (n-C14:1) (EC 1.3.1.10), encoded by WP_028318672.1.
- H+ + NADPH + Trans-3-cis-5-dodecenoyl-[acyl-carrier protein] → Cis-dodec-5-enoyl-[acyl-carrier protein] (n-C12:1) + NADP+ in the cytosol. Enoyl-[acyl-carrier-protein] reductase (NADPH) (n-C12:1) (EC 1.3.1.10), encoded by WP_028318672.1.
- H+ + NADPH + Trans-Oct-2-enoyl-[acyl-carrier protein] → NADP+ + Octanoyl-ACP (n-C8:0ACP) in the cytosol. Enoyl-[acyl-carrier-protein] reductase (NADPH) (n-C8:0) (EC 2.3.1.86), encoded by WP_028318672.1.
- H+ + NADPH + Trans-Hex-2-enoyl-[acyl-carrier protein] → Hexanoyl-ACP (n-C6:0ACP) + NADP+ in the cytosol. Enoyl-[acyl-carrier-protein] reductase (NADPH) (n-C6:0) (EC 2.3.1.86), encoded by WP_028318672.1.
- But-2-enoyl-[acyl-carrier protein] + H+ + NADPH → Butyryl-ACP (n-C4:0ACP) + NADP+ in the cytosol. Enoyl-[acyl-carrier-protein] reductase (NADPH) (n-C4:0) (EC 2.3.1.86), encoded by WP_028318672.1.
- 2 D-Alanine + ATP ⇌ ADP + D-Alanyl-D-alanine + H+ + Phosphate in the cytosol. D-alanine-D-alanine ligase (reversible) (EC 6.3.2.4), encoded by WP_028317623.1.
- D-Alanyl-D-alanine + ATP + UDP-N-acetylmuramoyl-L-alanyl-D-gamma-glutamyl-meso-2,6-diaminopimelate → ADP + H+ + Phosphate + UDP-N-acetylmuramoyl-L-alanyl-D-glutamyl-meso-2,6-diaminopimeloyl-D-alanyl-D-alanine in the cytosol. UDP-N-acetylmuramoyl-L-alanyl-D-glutamyl-meso-2,6-diaminopimeloyl-D-alanyl-D-alanine synthetase (EC 6.3.2.10), no gene assigned.
- Undecaprenyl phosphate + UDP-N-acetylmuramoyl-L-alanyl-D-glutamyl-meso-2,6-diaminopimeloyl-D-alanyl-D-alanine → Undecaprenyl-diphospho-N-acetylmuramoyl-L-alanyl-D-glutamyl-meso-2,6-diaminopimeloyl-D-alanyl-D-alanine + UMP in the cytosol. Phospho-N-acetylmuramoyl-pentapeptide-transferase (meso-2,6-diaminopimelate) (EC 2.7.8.13), encoded by WP_028318802.1.
- UDP-N-acetyl-D-glucosamine + Undecaprenyl-diphospho-N-acetylmuramoyl-L-alanyl-D-glutamyl-meso-2,6-diaminopimeloyl-D-alanyl-D-alanine → H+ + Undecaprenyl-diphospho-N-acetylmuramoyl-(N-acetylglucosamine)-L-ala-D-glu-meso-2,6-diaminopimeloyl-D-ala-D-ala + UDP in the cytosol. UDP-N-acetylglucosamine-N-acetylmuramyl-(pentapeptide)pyrophosphoryl-undecaprenol N-acetylglucosamine transferase (EC 2.4.1.227), encoded by WP_028318800.1.
- ATP [cytosol] + CoA [cytosol] + Decanoate (n-C10:0) [periplasm] + H+ [periplasm] → AMP [cytosol] + Decanoyl-CoA (n-C10:0CoA) [cytosol] + H+ [cytosol] + Diphosphate [cytosol]. Fatty-acid-CoA ligase (decanoate transport via vectoral Co-A coupling), encoded by WP_028317608.1 or WP_028319007.1.
- Decanoyl-CoA (n-C10:0CoA) + H2O → CoA + Decanoate (n-C10:0) + H+ in the cytosol. Fatty-acid-CoA thioesterase (decanoate) (EC 3.1.2.2), no gene assigned.
- ATP [cytosol] + CoA [cytosol] + Dodecanoate (n-C12:0) [periplasm] + H+ [periplasm] → AMP [cytosol] + Dodecanoyl-CoA (n-C12:0CoA) [cytosol] + H+ [cytosol] + Diphosphate [cytosol]. Fatty-acid-CoA ligase (dodecanoate transport via vectoral Co-A coupling), encoded by WP_028317608.1 or WP_028319007.1.
- ATP [cytosol] + CoA [cytosol] + H+ [periplasm] + Tetradecanoate (n-C14:0) [periplasm] → AMP [cytosol] + H+ [cytosol] + Diphosphate [cytosol] + Tetradecanoyl-CoA (n-C14:0CoA) [cytosol]. Fatty-acid-CoA ligase (tetradecanoate transport via vectoral Co-A coupling), encoded by WP_028317608.1 or WP_028319007.1.
- H2O + Tetradecanoyl-CoA (n-C14:0CoA) → CoA + H+ + Tetradecanoate (n-C14:0) in the cytosol. Fatty-acid-CoA thioesterase (tetradecanoate) (EC 3.1.2.2), encoded by WP_028317136.1.
- ATP [cytosol] + CoA [cytosol] + H+ [periplasm] + Tetradecenoate (n-C14:1) [periplasm] → AMP [cytosol] + H+ [cytosol] + Diphosphate [cytosol] + Tetradecenoyl-CoA (n-C14:1CoA) [cytosol]. Fatty-acid-CoA ligase (tetradecenoate transport via vectoral Co-A coupling), encoded by WP_028317608.1 or WP_028319007.1.
- ATP [cytosol] + CoA [cytosol] + H+ [periplasm] + Hexadecanoate (n-C16:0) [periplasm] → AMP [cytosol] + H+ [cytosol] + Palmitoyl-CoA (n-C16:0CoA) [cytosol] + Diphosphate [cytosol]. Fatty-acid-CoA ligase (hexadecanoate transport via vectoral Co-A coupling), encoded by WP_028317608.1 or WP_028319007.1.
- H2O + Palmitoyl-CoA (n-C16:0CoA) → CoA + H+ + Hexadecanoate (n-C16:0) in the cytosol. Fatty-acid-CoA thioesterase (hexadecanoate) (EC 3.1.2.22), encoded by WP_028317136.1 or WP_028318734.1.
- ATP [cytosol] + CoA [cytosol] + H+ [periplasm] + Hexadecenoate (n-C16:1) [periplasm] → AMP [cytosol] + H+ [cytosol] + Hexadecenoyl-CoA (n-C16:1CoA) [cytosol] + Diphosphate [cytosol]. Fatty-acid-CoA ligase (hexadecenoate transport via vectoral Co-A coupling), encoded by WP_028317608.1 or WP_028319007.1.
- H2O + Hexadecenoyl-CoA (n-C16:1CoA) → CoA + H+ + Hexadecenoate (n-C16:1) in the cytosol. Fatty-acid-CoA thioesterase (hexadecenoate), encoded by WP_028317136.1.
- ATP [cytosol] + CoA [cytosol] + H+ [periplasm] + Octadecanoate (n-C18:0) [periplasm] → AMP [cytosol] + H+ [cytosol] + Diphosphate [cytosol] + Stearoyl-CoA (n-C18:0CoA) [cytosol]. Fatty-acid-CoA ligase (octadecanoate transport via vectoral Co-A coupling), encoded by WP_028317608.1 or WP_028319007.1.
- H2O + Stearoyl-CoA (n-C18:0CoA) → CoA + H+ + Octadecanoate (n-C18:0) in the cytosol. Fatty-acid-CoA thioesterase (octadecanoate) (EC 3.1.2.2), encoded by WP_028318734.1.
- ATP [cytosol] + CoA [cytosol] + H+ [periplasm] + Octadecenoate (n-C18:1) [periplasm] → AMP [cytosol] + H+ [cytosol] + Octadecenoyl-CoA (n-C18:1CoA) [cytosol] + Diphosphate [cytosol]. Fatty-acid-CoA ligase (octadecenoate transport via vectoral Co-A coupling), encoded by WP_028317608.1 or WP_028319007.1.
- ATP [cytosol] + CoA [cytosol] + H+ [periplasm] + Hexanoate (n-C6:0) [periplasm] → AMP [cytosol] + H+ [cytosol] + Hexanoyl-CoA (n-C6:0CoA) [cytosol] + Diphosphate [cytosol]. Fatty-acid-CoA ligase (hexanoate transport via vectoral Co-A coupling), encoded by WP_028317608.1 or WP_028319007.1.
- ATP [cytosol] + CoA [cytosol] + H+ [periplasm] + Octanoate (n-C8:0) [periplasm] → AMP [cytosol] + H+ [cytosol] + Octanoyl-CoA (n-C8:0CoA) [cytosol] + Diphosphate [cytosol]. Fatty-acid-CoA ligase (octanoate transport via vectoral Co-A coupling), encoded by WP_028317608.1 or WP_028319007.1.
- H2O + Octanoyl-CoA (n-C8:0CoA) → CoA + H+ + Octanoate (n-C8:0) in the cytosol. Fatty-acid-CoA thioesterase (octanoate), no gene assigned.
- Acetyl-CoA + D-Glucosamine 1-phosphate → N-Acetyl-D-glucosamine 1-phosphate + CoA + H+ in the cytosol. Glucosamine-1-phosphate N-acetyltransferase (EC 2.3.1.157), encoded by WP_028318723.1 or WP_028319742.1.
- N-Acetyl-D-glucosamine 1-phosphate + H+ + UTP → Diphosphate + UDP-N-acetyl-D-glucosamine in the cytosol. UDP-N-acetylglucosamine diphosphorylase (EC 2.7.7.23), encoded by WP_028318723.1 or WP_028319742.1.
- Phosphoenolpyruvate + UDP-N-acetyl-D-glucosamine → Phosphate + UDP-N-acetyl-3-O-(1-carboxyvinyl)-D-glucosamine in the cytosol. UDP-N-acetylglucosamine 1-carboxyvinyltransferase (EC 2.5.1.7), encoded by WP_028318329.1.
- H+ + NADPH + UDP-N-acetyl-3-O-(1-carboxyvinyl)-D-glucosamine → NADP+ + UDP-N-acetylmuramate in the cytosol. UDP-N-acetylenolpyruvoylglucosamine reductase (EC 1.3.1.98), encoded by WP_028318798.1.
- L-Alanine + ATP + UDP-N-acetylmuramate → ADP + H+ + Phosphate + UDP-N-acetylmuramoyl-L-alanine in the cytosol. UDP-N-acetylmuramoyl-L-alanine synthetase (EC 6.3.2.8), encoded by WP_028318799.1.
- ATP + D-Glutamate + UDP-N-acetylmuramoyl-L-alanine → ADP + H+ + Phosphate + UDP-N-acetylmuramoyl-L-alanyl-D-glutamate in the cytosol. UDP-N-acetylmuramoyl-L-alanyl-D-glutamate synthetase (EC 6.3.2.9), encoded by WP_028318801.1.
- Meso-2,6-Diaminoheptanedioate + ATP + UDP-N-acetylmuramoyl-L-alanyl-D-glutamate → ADP + H+ + Phosphate + UDP-N-acetylmuramoyl-L-alanyl-D-gamma-glutamyl-meso-2,6-diaminopimelate in the cytosol. UDP-N-acetylmuramoyl-L-alanyl-D-glutamyl-meso-2,6-diaminopimelate synthetase (EC 6.3.2.13), encoded by WP_035216484.1.
- CTP + D-Glucose 1-phosphate + H+ ⇌ Diphosphate + CDP-glucose in the cytosol. Alpha-D-glucose cytidylyltransferase (EC 2.7.7.33), no gene assigned.
- CDP-glucose → H2O + CDP-4-dehydro-6-deoxy-D-glucose in the cytosol. CDP glucose 4 6 dehydratase (EC 4.2.1.45), no gene assigned.
- H+ + NADH + CDP-4-dehydro-6-deoxy-D-glucose → H2O + NAD+ + CDP-4-dehydro-3-6-dideoxy-D-glucose in the cytosol. CDP 4 dehydro 6 deoxyglucose reductase, no gene assigned.
- H+ + NADH + CDP-4-dehydro-3-6-dideoxy-D-glucose → NAD+ + CDP-abequose in the cytosol. CDP abequose synthase, no gene assigned.
- DTTP + D-Glucose 1-phosphate + H+ → DTDPglucose + Diphosphate in the cytosol. Glucose-1-phosphate thymidylyltransferase (EC 2.7.7.24), encoded by WP_028317021.1 or WP_035215090.1.
- DTDPglucose → DTDP-4-dehydro-6-deoxy-D-glucose + H2O in the cytosol. DTDPglucose 4,6-dehydratase (EC 4.2.1.46), encoded by WP_028317015.1 or WP_028317079.1 or WP_035215144.1 or WP_084312099.1.
- DTDP-4-dehydro-6-deoxy-D-glucose → DTDP-4-dehydro-6-deoxy-L-mannose in the cytosol. DTDP-4-dehydrorhamnose 3,5-epimerase (EC 5.1.3.13), encoded by WP_028317018.1.
- DTDP-4-dehydro-6-deoxy-L-mannose + H+ + NADPH → DTDP-L-rhamnose + NADP+ in the cytosol. DTDP-4-dehydrorhamnose reductase (EC 1.1.1.133), encoded by WP_028317016.1.
- D-Glucose 1-phosphate + H+ + UTP → Diphosphate + UDPglucose in the cytosol. UTP-glucose-1-phosphate uridylyltransferase (irreversible) (EC 2.7.7.9), encoded by WP_028319120.1 or WP_028319454.1.
- H2O + 2 NAD+ + UDPglucose → 3 H+ + 2 NADH + UDP-D-glucuronate in the cytosol. UDPglucose 6-dehydrogenase (EC 1.1.1.22), encoded by WP_028317204.1.
- D-Fructose 6-phosphate + L-Glutamine → D-Glucosamine 6-phosphate + L-Glutamate in the cytosol. Glutamine-fructose-6-phosphate transaminase (EC 2.6.1.16), encoded by WP_028319090.1.
- D-Glucosamine 1-phosphate ⇌ D-Glucosamine 6-phosphate in the cytosol. Phosphoglucosamine mutase (EC 5.4.2.10), encoded by WP_028319283.1.
- D-Glutamate ⇌ L-Glutamate in the cytosol. Glutamate racemase (EC 5.1.1.3), encoded by WP_084312270.1.
- H2O + Two disacharide linked murein units, pentapeptide crosslinked tetrapeptide (A2pm->D-ala) (middle of chain) → D-Alanine + Two disacharide linked murein units, tetrapeptide corsslinked tetrapeptide (A2pm->D-ala) (middle of chain) in the extracellular space. Murein D,D-carboxypeptidase (murein5px4p) (periplasm) (EC 3.4.16.4), encoded by WP_035215364.1.
- H2O + Three disacharide linked murein units (pentapeptide crosslinked tetrapeptide (A2pm->D-ala) tetrapeptide corsslinked tetrapeptide (A2pm->D-ala)) (middle of chain) → D-Alanine + Three disacharide linked murein units (tetrapeptide crosslinked tetrapeptide (A2pm->D-ala) & tetrapeptide corsslinked tetrapeptide (A2pm->D-ala)) (middle of chain) in the extracellular space. Murein D,D-carboxypeptidase (murein5px4px4p) (periplasm) (EC 3.4.16.4), encoded by WP_035215364.1.
- H2O + Two linked disacharide pentapeptide murein units (uncrosslinked, middle of chain) → D-Alanine + Two linked disacharide pentapeptide and tetrapeptide murein units (uncrosslinked, middle of chain) in the extracellular space. Murein D,D-carboxypeptidase (murein5p5p) (periplasm) (EC 3.4.16.4), encoded by WP_035215364.1.
- H2O + Two linked disacharide pentapeptide and tetrapeptide murein units (uncrosslinked, middle of chain) → D-Alanine + Two linked disacharide tetrapeptide murein units (uncrosslinked, middle of chain) in the extracellular space. Murein D,D-carboxypeptidase (murein5p4p) (periplasm) (EC 3.4.16.4), encoded by WP_035215364.1.
- H2O + Two linked disacharide pentapeptide and tripeptide murein units (uncrosslinked, middle of chain) → D-Alanine + Two linked disacharide tetrapeptide and tripeptide murein units (uncrosslinked, middle of chain) in the extracellular space. Murein D,D-carboxypeptidase (murein5p3p) (periplasm) (EC 3.4.16.4), encoded by WP_035215364.1.
- Acetyl-CoA + Undecaprenyl diphosphate galactose-rhamnose-mannose-abequose → CoA + Undecaprenyl diphosphate galactose-rhamnose-mannose-abequose-acetyl in the cytosol. O-antigen Acetyl-Transferase, no gene assigned.
- H2O + Undecaprenyl diphosphate → H+ + Phosphate + Undecaprenyl phosphate in the cytosol. Undecaprenyl-diphosphatase, encoded by WP_028317741.1.
- Undecaprenyl phosphate + Uridine 5''-diphospho-{beta}-4-deoxy-4-amino-L-arabinose → Undecaprenyl phosphate-4-amino-4-deoxy-L-arabinose + UDP in the cytosol. Undecaprenyl phosphate 4-amino-4-deoxy L-arabinose synthase, encoded by WP_084312090.1.
- GDP-D-mannose + H2O → GMP + 2 H+ + D-Mannose 1-phosphate in the cytosol. GDP-mannose phyrophosphatase (EC 3.6.1.21), no gene assigned.
- GDP + H+ + D-Mannose 1-phosphate → GDP-D-mannose + Phosphate in the cytosol. Mannose-1-phosphate guanylyltransferase (GDP) (EC 2.7.7.22), encoded by WP_028317019.1 or WP_035215236.1 or WP_084312809.1.